Pathway: Quorum sensing - Moraxella nasibovis
KEGG pathway mnj02024
Organism: Moraxella nasibovis (Prokaryotes > Bacteria > other Gammaproteobacteria > Moraxella)
Projected from a reference pathway through KEGG orthologs, so not all of it need apply to this organism.
Class: Cellular Processes > Cellular community - prokaryotes

Quorum sensing (QS) is a regulatory system that allows bacteria to share information about cell density and adjust gene expression accordingly. All QS bacteria produce and release chemical signal molecules called autoinducers (AIs) that increase in concentration as a function of cell density. The most commonly studied AIs belong to one of the following three categories: acylated homoserine lactones, also referred to as AI-1, used by Gram-negative bacteria; peptide signals, used by Gram-positive bacteria; and AI-2, used by both Gram-negative and Gram-positive bacteria. QS can be divided into at least 4 steps: production of AIs by the bacterial cell; release of AIs, either actively or passively, into the surrounding environment; recognition of AIs by specific receptors; and leading to changes in gene regulation once they exceed a threshold concentration. The processes controlled by QS include virulence, competence, conjugation, antibiotic production, motility, sporulation, and biofilm formation.

Genes
  hfq (LU290_05195): RNA chaperone Hfq [K03666]
  trpE (LU290_01110): anthranilate synthase component I [K01657; EC 4.1.3.27]
  LU290_03915: aminodeoxychorismate/anthranilate synthase component II [K01658; EC 4.1.3.27]
  LU290_03075: 3-deoxy-7-phosphoheptulonate synthase [K01626; EC 2.5.1.54]
  LU290_02465: AMP-binding protein [K01897; EC 6.2.1.3]
  LU290_01590: transcriptional repressor [K09823]
  ribA (LU290_02270): GTP cyclohydrolase II [K01497; EC 3.5.4.25]
  ribD (LU290_10595): bifunctional diaminohydroxyphosphoribosylaminopyrimidine deaminase/5-amino-6-(5-phosphoribosylamino)uracil reductase RibD [K11752; EC 3.5.4.26, 1.1.1.193]
  LU290_00840: DMT family transporter [K09936]
  LU290_00845: DMT family transporter [K09936]
  LU290_08965: DMT family transporter [K09936]
  LU290_06295: efflux transporter outer membrane subunit [K18139]
  LU290_00230: peptide ABC transporter substrate-binding protein [K15580]
  LU290_03655: ABC transporter substrate-binding protein [K15580]
  LU290_07235: ABC transporter substrate-binding protein [K15580]
  LU290_08445: ABC transporter substrate-binding protein [K15580]
  oppB (LU290_03660): oligopeptide ABC transporter permease OppB [K15581]
  oppC (LU290_03665): oligopeptide ABC transporter permease OppC [K15582]
  LU290_03670: ABC transporter ATP-binding protein [K10823]
  yidC (LU290_10610): membrane protein insertase YidC [K03217]
  secE (LU290_01175): preprotein translocase subunit SecE [K03073]
  secG (LU290_09790): preprotein translocase subunit SecG [K03075]
  secY (LU290_08800): preprotein translocase subunit SecY [K03076]
  yajC (LU290_05945): preprotein translocase subunit YajC [K03210]
  secA (LU290_09240): preprotein translocase subunit SecA [K03070; EC 7.4.2.8]
  ftsY (LU290_05220): signal recognition particle-docking protein FtsY [K03110]
  secB (LU290_02810): protein-export chaperone SecB [K03071]
  ffh (LU290_04125): signal recognition particle protein [K03106; EC 3.6.5.4]
